Selenocysteinyl-tRNA(Sec) biosynthesis in Mariprofundus aestuarium

Class: Aminoacyl-tRNA biosynthesis. Proteins placed by automatic annotation (unreviewed entries).

Sub-pathway: L-seryl-tRNA(Sec) from L-serine and tRNA(Sec)
Step 1 of 1: serine--tRNA ligase (EC 6.1.1.11). Genes: serS (Ga0123461_1375, A0A2K8L1T1)
  tRNA(Sec) + L-serine + ATP = L-seryl-tRNA(Sec) + AMP + diphosphate + H(+) [RHEA:42580]
  tRNA(Ser) + L-serine + ATP = L-seryl-tRNA(Ser) + AMP + diphosphate + H(+) [RHEA:12292]
